Mycobactin biosynthesis in Mycobacterium simiae

Class: Siderophore biosynthesis. Proteins placed by automatic annotation (unreviewed entries).

Other members. Genes: B5M45_28910 (A0A1X0XK27), B5M45_28895 (A0A1X0XK73), B5M45_24550 (A0A1X0XRR1), B5M45_20465 (A0A1X0XYJ2), B5M45_20460 (A0A1X0XYL7), B5M45_14900 (A0A1X0Y4S8), B5M45_14905 (A0A1X0Y4W2), B5M45_09360 (A0A1X0Y9Y3), B5M45_04340 (A0A1X0YF08), B5M45_03060 (A0A1X0YGC7), B5M45_03035 (A0A1X0YGD3), B5M45_03040 (A0A1X0YGG6), F0Q45_25635 (A0A5B1B403), F0Q45_25400 (A0A5B1B4T6), F0Q45_24570 (A0A5B1B8D2), F0Q45_24970 (A0A5B1B8H9), F0Q45_25420 (A0A5B1B8K6), F0Q45_25195 (A0A5B1B8P8), F0Q45_25335 (A0A5B1B8Z7), F0Q45_24965 (A0A5B1BAG2), F0Q45_24435 (A0A5B1BAU9), F0Q45_22880 (A0A5B1BIA3), F0Q45_13030 (A0A5B1BM57), F0Q45_12515 (A0A5B1BMB5), F0Q45_18525 (A0A5B1BMX6), F0Q45_11205 (A0A5B1BNG6), F0Q45_11200 (A0A5B1BP37), F0Q45_18520 (A0A5B1BP87), F0Q45_11990 (A0A5B1BPJ0), F0Q45_09495 (A0A5B1BR26), F0Q45_11810 (A0A5B1BRG4), F0Q45_12520 (A0A5B1BS60), F0Q45_05845 (A0A5B1BV16)
